S-adenosylmethioninamine biosynthesis in Saccharomyces cerevisiae RM11-1a

Class: Amine and polyamine biosynthesis. Proteins placed by automatic annotation (unreviewed entries).

Sub-pathway: S-adenosylmethioninamine from S-adenosyl-L-methionine
Step 1 of 1: adenosylmethionine decarboxylase (EC 4.1.1.50). Genes: SCRG_01352 (B3LJ08)
  S-adenosyl-L-methionine + H(+) = S-adenosyl 3-(methylsulfanyl)propylamine + CO2 [RHEA:15981]
